Gene set: KEGG_PSBN_PROTEIN
Species: Populus trichocarpa
Database: PlantGSEA
Description: PsbN protein

Genes (5):
- Potri.009G079200
- Potri.011G113700
- Potri.013G137000
- Potri.013G137500
- Potri.019G028300
